Pathway: Viral life cycle - HIV-1 - Actinoplanes missouriensis
KEGG pathway ams03250
Organism: Actinoplanes missouriensis (Prokaryotes > Bacteria > Actinomycetota > Actinoplanes)
Projected from a reference pathway through KEGG orthologs, so not all of it need apply to this organism.
Class: Genetic Information Processing > Information processing in viruses

Genes:
  AMIS_80110: putative peptidyl-prolyl cis-trans isomerase [K03767; EC 5.2.1.8]
